Lipid metabolism > glycerolipid biosynthesis > phosphatidylcholine > aminoalcohol phosphotransferase
Allium sativum, MapMan bin assignment (PLAZA 5.0)

Identifier: 5.2.5.4
Parent bin: Lipid metabolism > glycerolipid biosynthesis > phosphatidylcholine

Genes assigned to this bin (5):
- Asa2G02563
- Asa3G00716
- Asa0G03843
- Asa7G01961
- Asa6G02602
